Leclercia adecarboxylata 17YN198

Carbohydrate-active enzymes of this genome, by CAZy family (locus or protein name [GenBank protein]).
Taxonomy ID: 83655
Lineage: cellular organisms; Bacteria; Pseudomonadati; Pseudomonadota; Gammaproteobacteria; Enterobacterales; Enterobacteriaceae; Leclercia
Glycoside Hydrolases (GH) in 62 proteins; GlycosylTransferases (GT) in 48 proteins; Polysaccharide Lyases (PL) in 4 proteins; Carbohydrate Esterases (CE) in 4 proteins; Auxiliary Activitys (AA) in 1 proteins; Carbohydrate-Binding Modules (CBM) in 14 proteins

GH1 (6): OCT50_15830 [WJT02073.1]; OCT50_00195 [WJT03257.1]; OCT50_17950 (BglA) [WJT02461.1]; OCT50_17655 [WJT02405.1]; OCT50_14555 (AscB) [WJT01837.1]; OCT50_17235 [WJT02327.1]
GH1+GT4 (1): OCT50_10530 [WJT05180.1]
GH2 (3): OCT50_23040 (LacZ) [WJT05650.1]; OCT50_05080 [WJT04159.1]; OCT50_11715 [WJT01320.1]
GH3 (2): OCT50_08465 (NagZ) [WJT04793.1]; OCT50_14510 (BglX) [WJT01829.1]
GH4 (2): OCT50_15995 [WJT02105.1]; OCT50_08910 [WJT04878.1]
GH8 (1): OCT50_18700 [WJT02594.1]
GH13 (6): OCT50_12125 [WJT01396.1]; OCT50_23160 [WJT05669.1]; OCT50_00690 [WJT03350.1]; OCT50_13735 (AmyA) [WJT01687.1]; OCT50_02190 (TreC) [WJT03625.1]; OCT50_10610 (TreY) [WJT05195.1]
GH18+CBM5+CBM5 (1): OCT50_07105 [WJT04536.1]
GH20 (1): OCT50_02210 [WJT03628.1]
GH23 (5): OCT50_12915 (EmtA) [WJT01539.1]; OCT50_07110 (IagB) [WJT04537.1]; OCT50_16130 (MltF) [WJT02132.1]; OCT50_18190 (MltC) [WJT05391.1]; OCT50_03080 (SltY) [WJT03780.1]
GH23+CBM50+CBM50 (1): OCT50_04155 (MltD) [WJT03979.1]
GH31 (2): OCT50_00300 (YicI) [WJT03276.1]; OCT50_21790 [WJT03159.1]
GH32 (1): OCT50_23540 [WJT05610.1]
GH33 (1): OCT50_10270 [WJT05131.1]
GH36 (1): OCT50_21605 [WJT03127.1]
GH37 (1): OCT50_20740 [WJT02977.1]
GH38 (1): OCT50_06195 (MngB) [WJT04367.1]
GH42 (1): OCT50_12715 [WJT01503.1]
GH43 (1): OCT50_03690 [WJT03895.1]
GH43+CBM91 (2): OCT50_02260 [WJT03637.1]; OCT50_07620 [WJT04636.1]
GH65 (1): OCT50_12090 [WJT01389.1]
GH73 (2): OCT50_00695 [WJT03351.1]; OCT50_08330 (FlgJ) [WJT04767.1]
GH77 (1): OCT50_20310 (MalQ) [WJT02895.1]
GH78 (1): OCT50_04545 [WJT04053.1]
GH88 (1): OCT50_18475 [WJT02553.1]
GH102 (1): OCT50_17525 (MltA) [WJT02382.1]
GH103 (1): OCT50_17180 (MltB) [WJT02316.1]
GH105 (1): OCT50_13360 [WJT01620.1]
GH127 (1): OCT50_00665 [WJT05431.1]
GH154 (1): OCT50_18485 [WJT02554.1]
GH186 (2): OCT50_11275 [WJT01238.1]; OCT50_08115 (MdoG) [WJT04725.1]
GHnc (3): OCT50_22205 [WJT05503.1]; OCT50_23715 [WJT05723.1]; OCT50_08415 (YceG) [WJT04784.1]
GT1 (1): OCT50_17390 [WJT02357.1]
GT2 (14): OCT50_00465 [WJT03307.1]; OCT50_09875 (PgaC) [WJT05059.1]; OCT50_20615 [WJT02952.1]; OCT50_00485 [WJT03311.1]; OCT50_14205 (WcaA) [WJT01771.1]; OCT50_08120 (MdoH) [WJT04726.1]; OCT50_00535 [WJT03321.1]; OCT50_02720 [WJT03720.1]; OCT50_01545 [WJT03505.1]; OCT50_11685 [WJT01315.1]; OCT50_14095 [WJT01751.1]; OCT50_16485 [WJT02190.1]; OCT50_18720 (BcsA) [WJT02598.1]; OCT50_14185 (WcaE) [WJT01768.1]
GT2+GT2 (1): OCT50_02745 [WJT03725.1]
GT4 (7): OCT50_00495 [WJT03313.1]; OCT50_01555 [WJT03507.1]; OCT50_14130 (WcaL) [WJT01758.1]; OCT50_01550 [WJT03506.1]; OCT50_00500 [WJT03314.1]; OCT50_14075 [WJT01747.1]; OCT50_14160 (WcaI) [WJT01763.1]
GT5 (1): OCT50_20350 (GlgA) [WJT05409.1]
GT9 (3): OCT50_00510 (RfaC) [WJT03316.1]; OCT50_00515 (RfaF) [WJT03317.1]; OCT50_00505 (RfaQ) [WJT03315.1]
GT19 (1): OCT50_04005 (LpxB) [WJT03955.1]
GT20 (1): OCT50_13485 (OtsA) [WJT01643.1]
GT26 (1): OCT50_21090 (RffM) [WJT03034.1]
GT28 (1): OCT50_03590 (MurG) [WJT03876.1]
GT30 (1): OCT50_00470 (WaaA) [WJT03308.1]
GT35 (2): OCT50_20315 (MalP) [WJT02896.1]; OCT50_20345 (GlgP) [WJT02902.1]
GT51 (4): OCT50_19350 (MtgA) [WJT05401.1]; OCT50_20215 (MrcA) [WJT02877.1]; OCT50_03850 (MrcB) [WJT03924.1]; OCT50_15980 (PbpC) [WJT02102.1]
GT56 (1): OCT50_21100 [WJT03036.1]
GT107+GT107 (1): OCT50_02690 [WJT03714.1]
GT119 (2): OCT50_03585 (FtsW) [WJT03875.1]; OCT50_05850 (MrdB) [WJT04310.1]
GT120 (1): OCT50_21095 (WzyE) [WJT03035.1]
GTnc (4): OCT50_14080 [WJT01748.1]; OCT50_02725 [WJT03721.1]; OCT50_14195 (WcaC) [WJT01770.1]; OCT50_02715 [WJT03719.1]
PL5 (1): OCT50_10630 [WJT05199.1]
PL9 (1): OCT50_22030 [WJT03200.1]
PL22 (2): OCT50_17730 [WJT02419.1]; OCT50_17710 [WJT02416.1]
CE4+GH153 (1): OCT50_09870 (PgaB) [WJT05058.1]
CE8 (1): OCT50_06375 [WJT04394.1]
CE9 (1): OCT50_06000 (NagA) [WJT04332.1]
CE11 (1): OCT50_03620 (LpxC) [WJT03882.1]
AA10+CBM73 (1): OCT50_02215 (GbpA) [WJT03629.1]
CBM34+GH13 (1): OCT50_04780 (MalZ) [WJT04100.1]
CBM48+GH13 (4): OCT50_20360 (GlgX) [WJT02904.1]; OCT50_10605 (GlgX) [WJT05194.1]; OCT50_20365 (GlgB) [WJT02905.1]; OCT50_10615 (TreZ) [WJT05196.1]
CBM50 (4): OCT50_17880 (ActS) [WJT02448.1]; OCT50_17285 (NlpD) [WJT02336.1]; OCT50_13270 (MepM) [WJT01603.1]; OCT50_18465 (LysM) [WJT02551.1]